Carbohydrate-active enzymes of one genome, by CAZy family (locus or protein name [GenBank protein]).
Glycoside Hydrolases (GH) in 21 proteins; GlycosylTransferases (GT) in 31 proteins; Carbohydrate Esterases (CE) in 3 proteins; Carbohydrate-Binding Modules (CBM) in 2 proteins

GH3 (1): ACL592_07225 (NagZ) [XNV56701.1]
GH23 (3): ACL592_08355 [XNV56908.1]; ACL592_00630 [XNV57463.1]; ACL592_04520 [XNV58150.1]
GH25 (2): ACL592_13005 [XNV59261.1]; ACL592_04500 [XNV58146.1]
GH73 (1): ACL592_10360 [XNV57249.1]
GH102 (1): ACL592_01485 [XNV57622.1]
GH103 (5): ACL592_00800 [XNV57495.1]; ACL592_11015 [XNV58909.1]; ACL592_02700 [XNV57832.1]; ACL592_16740 [XNV58877.1]; ACL592_04495 [XNV58145.1]
GH108 (1): ACL592_06710 [XNV56615.1]
GH140 (1): ACL592_12745 [XNV59213.1]
GHnc (4): ACL592_11010 [XNV58908.1]; ACL592_16085 [XNV58764.1]; ACL592_05640 [XNV56419.1]; ACL592_16735 [XNV58876.1]
GT2 (5): ACL592_12710 [XNV59206.1]; ACL592_11320 [XNV58961.1]; ACL592_12725 [XNV59209.1]; ACL592_06960 [XNV56652.1]; ACL592_11180 [XNV58938.1]
GT4 (9): ACL592_06720 [XNV56617.1]; ACL592_12680 [XNV59200.1]; ACL592_07685 (fragment) [XNV56786.1]; ACL592_12675 [XNV59199.1]; ACL592_08870 [XNV56999.1]; ACL592_08925 (WbkA) [XNV57005.1]; ACL592_12735 [XNV59211.1]; ACL592_04205 [XNV58093.1]; ACL592_12685 [XNV59201.1]
GT19 (1): ACL592_05895 (LpxB) [XNV56469.1]
GT25 (2): ACL592_09895 [XNV57172.1]; ACL592_03730 [XNV58008.1]
GT25+GT121 (1): ACL592_08480 [XNV58366.1]
GT26 (1): ACL592_11170 [XNV58936.1]
GT28 (1): ACL592_04575 (MurG) [XNV58160.1]
GT30 (1): ACL592_11690 (WaaA) [XNV59021.1]
GT32 (1): ACL592_06065 [XNV56501.1]
GT51 (3): ACL592_00385 [XNV57423.1]; ACL592_07045 [XNV56669.1]; ACL592_02920 (MtgA) [XNV57870.1]
GT84+GH189+GH94 (1): ACL592_00415 (CgS) [XNV57429.1]
GT119 (1): ACL592_04570 (FtsW) [XNV58159.1]
GTnc (3): ACL592_09575 [XNV57117.1]; ACL592_06725 [XNV56618.1]; ACL592_11175 [XNV58937.1]
CE4 (1): ACL592_09770 (PuuE) [XNV57152.1]
CE9 (1): ACL592_14950 (NagA) [XNV58573.1]
CE11 (1): ACL592_04610 (LpxC) [XNV58166.1]
CBM50 (2): ACL592_09345 [XNV57075.1]; ACL592_07175 (DipM) [XNV56692.1]

This is Brucella ceti DDE001.